Organism: Marchantia polymorpha
Source: MapMan bin assignment (MapMan store resource 538)

Transsulfuration pathway (2):
mapoly0005s0149 mapoly0022s0171

L-homocysteine S-methyltransferase activities (1):
mapoly0005s0150

S-methylmethionine cycle (3):
mapoly0020s0162, mapoly0008s0067, mapoly0003s0301

Salvage pathway (4):
mapoly0003s0138, mapoly0026s0093, mapoly0029s0020, mapoly0052s0042

MapMan bin: Amino acid metabolism > aspartate group amino acid biosynthesis > aspartate-derived amino acids > methionine
Identifier: 4.2.2.6
Parent bin: Amino acid metabolism > aspartate group amino acid biosynthesis > aspartate-derived amino acids
Child terms with annotated genes: Amino acid metabolism > aspartate group amino acid biosynthesis > aspartate-derived amino acids > methionine > transsulfuration pathway (2); Amino acid metabolism > aspartate group amino acid biosynthesis > aspartate-derived amino acids > methionine > L-homocysteine S-methyltransferase activities (1); Amino acid metabolism > aspartate group amino acid biosynthesis > aspartate-derived amino acids > methionine > S-methylmethionine cycle (3); Amino acid metabolism > aspartate group amino acid biosynthesis > aspartate-derived amino acids > methionine > salvage pathway (4)
